# Propanoate metabolism - Pseudomonas vesperimontis
KEGG pathway pvq00640
Organism: Pseudomonas vesperimontis (Prokaryotes > Bacteria > other Gammaproteobacteria > Pseudomonas)
Genes are placed on KEGG's reference pathway by orthology. The organism may not use every step.
Only part of this genome's gene assignments is listed here.
Class: Metabolism > Carbohydrate metabolism

## Methylcitrate cycle (module M00982, partly present)
(1) Oxaloacetate + Propanoyl-CoA <=> 2-Methylcitrate. 2-Methylcitrate + CoA <=> Propanoyl-CoA + Oxaloacetate + H2O (R00931, EC 2.3.3.5). Catalysed by 2-methylcitrate synthase: prpC (WOB24_09980).
(2) 2-Methylcitrate => 2-Methyl-trans-aconitate. 2-Methylcitrate <=> 2-Methyl-trans-aconitate + H2O (R11263, EC 4.2.1.117). Catalysed by 2-methylcitrate dehydratase (2-methyl-trans-aconitate forming): acnD (WOB24_09975).
(3) 2-Methyl-trans-aconitate <=> (Z)-But-2-ene-1,2,3-tricarboxylate (R11264, EC 5.3.3.-). Catalysed by 2-methylaconitate isomerase: prpF (WOB24_09970).
(4) (Z)-But-2-ene-1,2,3-tricarboxylate <=> (2S,3R)-3-Hydroxybutane-1,2,3-tricarboxylate. (2S,3R)-3-Hydroxybutane-1,2,3-tricarboxylate <=> (Z)-But-2-ene-1,2,3-tricarboxylate + H2O (R04425, EC 4.2.1.99). Catalysed by aconitate hydratase 2 / 2-methylisocitrate dehydratase: acnB (WOB24_09850).
(5) (2S,3R)-3-Hydroxybutane-1,2,3-tricarboxylate <=> Succinate. (2S,3R)-3-Hydroxybutane-1,2,3-tricarboxylate <=> Pyruvate + Succinate (R00409, EC 4.1.3.30). Catalysed by methylisocitrate lyase: prpB (WOB24_09985).
(6) Succinate => Fumarate. Reaction R02164.
(7) Fumarate => (S)-Malate. Reaction R01082.
(8) (S)-Malate => Oxaloacetate. Reaction R00342 or R00361.

## Further reactions
  Propenoyl-CoA <=> 3-Hydroxypropionyl-CoA. 3-Hydroxypropionyl-CoA <=> Propenoyl-CoA + H2O (R03045, EC 4.2.1.17). Catalysed by 3-hydroxyacyl-CoA dehydrogenase / enoyl-CoA hydratase / 3-hydroxybutyryl-CoA epimerase / enoyl-CoA isomerase: fadB (WOB24_06910).
  Propanoyl-CoA <=> Propionyladenylate. Propionyladenylate + CoA <=> AMP + Propanoyl-CoA (R00926, EC 6.2.1.1). Catalysed by acetyl-CoA synthetase: acs (WOB24_08250).
  Propionyladenylate <=> Propanoate. ATP + Propanoate <=> Diphosphate + Propionyladenylate (R01354, EC 6.2.1.1). Catalysed by acetyl-CoA synthetase: acs.
  Propanoyl phosphate <=> Propanoyl-CoA. Propanoyl-CoA + Orthophosphate <=> Propanoyl phosphate + CoA (R00921, EC 2.3.1.8). Catalysed by phosphate acetyltransferase: pta (WOB24_14060).
  Enzyme N6-(dihydrolipoyl)lysine => Enzyme N6-(lipoyl)lysine. Enzyme N6-(dihydrolipoyl)lysine + NAD+ <=> Enzyme N6-(lipoyl)lysine + NADH + H+ (R07618, EC 1.8.1.4). Catalysed by dihydrolipoyl dehydrogenase: lpdA (WOB24_08360).
  Acetyl-CoA => Malonyl-CoA. ATP + Acetyl-CoA + HCO3- <=> ADP + Orthophosphate + Malonyl-CoA (R00742, EC 6.4.1.2). Catalysed by acetyl-CoA carboxylase, biotin carboxylase subunit: accC (WOB24_15355); acetyl-CoA carboxylase carboxyl transferase subunit beta: accD (WOB24_06630).
  Succinate <=> Succinyl-CoA. ATP + Succinate + CoA <=> ADP + Orthophosphate + Succinyl-CoA (R00405, EC 6.2.1.5). Catalysed by succinyl-CoA synthetase alpha subunit: sucD (WOB24_08370); succinyl-CoA synthetase beta subunit: sucC (WOB24_08365).
